MapMan bin: Protein homeostasis > ubiquitin-proteasome system > N-degron pathways > Arg/N-degron pathway
Species: Erigeron canadensis
Database: MapMan bin assignment (PLAZA 5.0)
Identifier: 19.2.1.2
Parent bin: Protein homeostasis > ubiquitin-proteasome system > N-degron pathways
Child terms with annotated genes: Protein homeostasis > ubiquitin-proteasome system > N-degron pathways > Arg/N-degron pathway > N-terminal modification (7); Protein homeostasis > ubiquitin-proteasome system > N-degron pathways > Arg/N-degron pathway > Arg/N-recognin activities (3)

Protein homeostasis > ubiquitin-proteasome system > N-degron pathways > Arg/N-degron pathway > N-terminal modification (7):
ECA234G2114, ECA238G0432, ECA238G1235, ECA246G5019, ECA247G4023, ECA248G1794, ECA248G1903

Protein homeostasis > ubiquitin-proteasome system > N-degron pathways > Arg/N-degron pathway > Arg/N-recognin activities (3):
- ECA248G1941
- ECA236G0128
- ECA247G2566
